Glycine biosynthesis in Sulfidibacter corallicola

Class: Amino-acid biosynthesis. Proteins placed by automatic annotation (unreviewed entries).

Sub-pathway: glycine from L-serine
Step 1 of 1: glycine hydroxymethyltransferase (EC 2.1.2.1). Genes: glyA (J3U87_33610, A0A8A4TNN0)
  (6R)-5,10-methylene-5,6,7,8-tetrahydrofolate + glycine + H2O = (6S)-5,6,7,8-tetrahydrofolate + L-serine [RHEA:15481]
